L-homocysteine biosynthesis in Cryptococcus wingfieldii CBS 7118

Class: Amino-acid biosynthesis. Proteins placed by automatic annotation (unreviewed entries).

Sub-pathway: L-homocysteine from S-adenosyl-L-homocysteine
Step 1 of 1: adenosylhomocysteinase (EC 3.13.2.1). Genes: L198_07297 (A0A1E3ICE2)
  S-adenosyl-L-homocysteine + H2O = L-homocysteine + adenosine [RHEA:21708]
